MapMan bin: Nutrient uptake > metal homeostasis > copper > regulation
Species: Hordeum vulgare
Database: MapMan bin assignment (PLAZA 5.0)
Identifier: 25.4.3.1
Parent bin: Nutrient uptake > metal homeostasis > copper
Child terms with annotated genes: Nutrient uptake > metal homeostasis > copper > regulation > copper homeostasis regulator (SPL7) (1); Nutrient uptake > metal homeostasis > copper > regulation > copper homeostasis co-regulator (KIN17) (2); Nutrient uptake > metal homeostasis > copper > regulation > bHLH-Ib-class iron/copper homeostasis regulator (5)

Nutrient uptake > metal homeostasis > copper > regulation > copper homeostasis regulator (SPL7) (1):
Horvu_MOREX_1H01G385700

Nutrient uptake > metal homeostasis > copper > regulation > copper homeostasis co-regulator (KIN17) (2):
- Horvu_MOREX_3H01G085900
- Horvu_MOREX_6H01G139200

Nutrient uptake > metal homeostasis > copper > regulation > bHLH-Ib-class iron/copper homeostasis regulator (5):
- Horvu_MOREX_3H01G662300
- Horvu_MOREX_7H01G582500
- Horvu_MOREX_3H01G662200
- Horvu_MOREX_3H01G662600
- Horvu_MOREX_2H01G709100
